Organism: Zoysia japonica ssp. nagirizaki
Source: MapMan bin assignment (PLAZA 5.0)

Sulfate (8):
Zjn_sc00001.1.g08900.1.sm.mkhc, Zjn_sc00002.1.g11170.1.es.mkhc, Zjn_sc00013.1.g04030.1.sm.mkhc, Zjn_sc00014.1.g03810.1.sm.mkhc, Zjn_sc00027.1.g05500.1.sm.mkhc, Zjn_sc00060.1.g00740.1.am.mkhc, Zjn_sc00172.1.g00180.1.sm.mk, Zjn_sc00192.1.g00120.1.sm.mkhc

MapMan bin: Nutrient uptake > sulfur assimilation
Identifier: 25.2
Parent bin: Nutrient uptake
Child terms with annotated genes: Nutrient uptake > sulfur assimilation > sulfate assimilation (8)
